Organism: Monilinia fructigena. Proteins placed by automatic annotation (unreviewed entries).

Sub-pathway: phosphatidylglycerol from CDP-diacylglycerol
Step 1 of 2: CDP-diacylglycerol--glycerol-3-phosphate 1-phosphatidyltransferase (EC 2.7.8.5). Genes: DID88_008237 (A0A395J4R9)
  a CDP-1,2-diacyl-sn-glycerol + sn-glycerol 3-phosphate = a 1,2-diacyl-sn-glycero-3-phospho-(1'-sn-glycero-3'-phosphate) + CMP + H(+) [RHEA:12593]

Pathway: phosphatidylglycerol biosynthesis (phospholipid metabolism) in Monilinia fructigena.
